EMBL GEMs Mycobacterium fortuitum CT6: TCA cycle
Organism: Mycobacterium fortuitum CT6
4 reactions and 4 genes.
The model file names no subsystems; reactions are grouped by the subsystem or pathway that their identifiers have in BiGG, VMH, KEGG or MetaCyc, so a group may be only a fragment of its pathway.

- 2-Oxoglutarate + CoA + H+ + Oxidized ferredoxin => CO2 + Succinyl-CoA + Reduced ferredoxin in the cytosol. 2-oxoglutarate synthase (rev) (EC 1.2.7.3), no gene assigned.
- ATP + Bicarbonate + Pyruvate => ADP + H+ + Oxaloacetate + Phosphate in the cytosol. Pyruvate carboxylase (EC 6.4.1.1), encoded by dut [WP_003880603_1] or OF855_RS09515 [WP_003882798_1] or WP_054601959.1.
- NAD+ + Dihydrolipoamide => H+ + NADH + Lipoamide in the cytosol. Pyruvate dehydrogenase (dihydrolipoamide dehydrogenase) reversible (EC 1.8.1.4), encoded by WP_054603409.1.
- 2-Oxoglutarate + H+ + Lipoamide <=> CO2 + S Succinyldihydrolipoamide in the cytosol. Oxoglutarate dehydrogenase (lipoamide) (EC 1.2.4.2), no gene assigned.